# 1 > 3 > 6 > 2

Organism: Solanum tuberosum
Source: MapMan bin assignment (Mercator4 v7, UniTato)

Genes assigned to this bin (8):
Soltu.DM.03G035380 Soltu.DM.12G010450 Soltu.DM.08G026680 Soltu.DM.08G026690 Soltu.DM.12G010440 Soltu.DM.01G032780 Soltu.DM.01G032760 Soltu.DM.03G035370

Identifier: 1.3.6.2
Parent bin: Photosynthesis > photorespiration > hydroxypyruvate reductase activities
